# Protein export - Staphylococcus pseudintermedius HKU10-03
KEGG pathway ssd03060
Organism: Staphylococcus pseudintermedius HKU10-03 (Prokaryotes > Bacteria > Bacilli > Staphylococcus)
The steps and any description are KEGG's general ones. This genome's genes are matched to them by orthology.
Class: Genetic Information Processing > Folding, sorting and degradation

Genes
* SPSINT_1891: Preprotein translocase secY subunit [K03076]
* SPSINT_2301: Preprotein translocase SecY2 subunit [K03076]
* SPSINT_0209: Preprotein translocase subunit SecE [K03073]
* SPSINT_0493: Preprotein translocase subunit SecG [K03075]
* SPSINT_1401: Protein-export membrane protein SecD [K12257]
* SPSINT_1402: Preprotein translocase subunit YajC [K03210]
* SPSINT_1753: short form OxaI-like inner membrane protein translocase component YidC [K03217]
* SPSINT_0465: Protein export cytoplasm protein SecA ATPase RNA helicase [K03070; EC 7.4.2.8]
* SPSINT_2297: Protein export cytoplasm protein SecA2 ATPase RNA helicase [K03070; EC 7.4.2.8]
* SPSINT_0946: Signal recognition particle, subunit Ffh SRP54 [K03106; EC 3.6.5.4]
* SPSINT_0944: Signal recognition particle receptor protein FtsY, alpha subunit [K03110]
* SPSINT_0307: Twin-arginine translocation protein TatA [K03116]
* SPSINT_0306: Twin-arginine translocation protein TatC [K03118]
* SPSINT_0650: Signal peptidase I [K03100; EC 3.4.21.89]
* SPSINT_0651: Signal peptidase I [K03100; EC 3.4.21.89]
* SPSINT_2239: Signal peptidase I [K03100; EC 3.4.21.89]
* SPSINT_0899: Lipoprotein signal peptidase [K03101; EC 3.4.23.36]
